Organism: Sulfurimonas hongkongensis. Proteins placed by automatic annotation (unreviewed entries).

Sub-pathway: AMP from ADP
Step 1 of 1: adenylate kinase (EC 2.7.4.3). Genes: adk (M947_00645, T0JQC2), adk (M947_01240, T0JQK8)
  AMP + ATP = 2 ADP [RHEA:12973]

Sub-pathway: AMP from adenine
Step 1 of 1: adenine phosphoribosyltransferase (EC 2.4.2.7). Genes: apt (M947_01155, T0KTU8)
  AMP + diphosphate = 5-phospho-alpha-D-ribose 1-diphosphate + adenine [RHEA:16609]

Pathway: AMP biosynthesis via salvage pathway (purine metabolism) in Sulfurimonas hongkongensis.
